Protein biosynthesis > ribosome biogenesis > small ribosomal subunit (SSU) > SSU proteome > component eS31
Lotus japonicus, MapMan bin assignment (MapMan store resource 543)

Identifier: 17.1.3.1.32
Parent bin: Protein biosynthesis > ribosome biogenesis > small ribosomal subunit (SSU) > SSU proteome

Genes assigned to this bin (3):
- lotjagi2g1v0321700
- lotjagi3g1v0154500_lc
- lotjagi4g1v0383400
